Organism: Amphritea opalescens. Proteins placed by automatic annotation (unreviewed entries).

Member: dTDP-4-dehydrorhamnose reductase (EC 1.1.1.133). Genes: rfbD (EH243_14480, A0A430KNM8)
  dTDP-beta-L-rhamnose + NADP(+) = dTDP-4-dehydro-beta-L-rhamnose + NADPH + H(+) [RHEA:21796]

Pathway: LPS O-antigen biosynthesis (bacterial outer membrane biogenesis) in Amphritea opalescens.
